Acetyl-CoA biosynthesis in Gandjariella thermophila

Class: Metabolic intermediate biosynthesis. Proteins placed by automatic annotation (unreviewed entries).

Sub-pathway: acetyl-CoA from acetate
Step 1 of 2: acetate kinase (EC 2.7.2.1). Genes: ackA (GTS_03360, A0A4D4J411)
  acetate + ATP = acetyl phosphate + ADP [RHEA:11352]
